XMP biosynthesis via de novo pathway in Halorubrum trapanicum

Class: Purine metabolism. Proteins placed by automatic annotation (unreviewed entries).

Sub-pathway: XMP from IMP
Step 1 of 1: IMP dehydrogenase (EC 1.1.1.205). Genes: guaB (J2744_001455, A0A8J7RU83)
  IMP + NAD(+) + H2O = XMP + NADH + H(+) [RHEA:11708]
